Pathway: Glycolysis / Gluconeogenesis - Mycoplasma bradburyae
KEGG pathway mbra00010
Organism: Mycoplasma bradburyae (Prokaryotes > Bacteria > Mycoplasmatota > Mycoplasma)
The steps and any description are KEGG's general ones. This genome's genes are matched to them by orthology.
Class: Metabolism > Carbohydrate metabolism

[Glycolysis, core module involving three-carbon compounds (module M00002, complete in this genome)]
(1) Glycerone phosphate <=> D-Glyceraldehyde 3-phosphate. D-Glyceraldehyde 3-phosphate <=> Glycerone phosphate (R01015, EC 5.3.1.1). Catalysed by triosephosphate isomerase (TIM): tpiA (NMG68_00745).
(2) D-Glyceraldehyde 3-phosphate <=> 3-Phospho-D-glyceroyl phosphate. D-Glyceraldehyde 3-phosphate + Orthophosphate + NAD+ <=> 3-Phospho-D-glyceroyl phosphate + NADH + H+ (R01061, EC 1.2.1.12). Catalysed by glyceraldehyde 3-phosphate dehydrogenase (phosphorylating): gap (NMG68_01465).
(3) 3-Phospho-D-glyceroyl phosphate <=> 3-Phospho-D-glycerate. ATP + 3-Phospho-D-glycerate <=> ADP + 3-Phospho-D-glyceroyl phosphate (R01512, EC 2.7.2.3). Catalysed by phosphoglycerate kinase: NMG68_01470.
(4) 3-Phospho-D-glycerate <=> 2-Phospho-D-glycerate. 2-Phospho-D-glycerate <=> 3-Phospho-D-glycerate (R01518, EC 5.4.2.12). Catalysed by 2,3-bisphosphoglycerate-independent phosphoglycerate mutase: gpmI (NMG68_00750).
(5) 2-Phospho-D-glycerate <=> Phosphoenolpyruvate. 2-Phospho-D-glycerate <=> Phosphoenolpyruvate + H2O (R00658, EC 4.2.1.11). Catalysed by enolase 1/2/3: eno (NMG68_02555).
(6) Phosphoenolpyruvate => Pyruvate. ATP + Pyruvate <=> ADP + Phosphoenolpyruvate (R00200, EC 2.7.1.40). Catalysed by pyruvate kinase: pyk (NMG68_02420).

[Pyruvate oxidation, pyruvate => acetyl-CoA (module M00307, complete in this genome)]
(1) Pyruvate + Thiamin diphosphate => 2-(alpha-Hydroxyethyl)thiamine diphosphate. Pyruvate + Thiamin diphosphate <=> 2-(alpha-Hydroxyethyl)thiamine diphosphate + CO2 (R00014, EC 1.2.4.1). Catalysed by pyruvate dehydrogenase E1 component subunit alpha: pdhA (NMG68_02450); pyruvate dehydrogenase E1 component subunit beta: NMG68_02445.
(2) 2-(alpha-Hydroxyethyl)thiamine diphosphate + Enzyme N6-(lipoyl)lysine <=> [Dihydrolipoyllysine-residue acetyltransferase] S-acetyldihydrolipoyllysine + Thiamin diphosphate (R03270, EC 1.2.4.1). Catalysed by pyruvate dehydrogenase E1 component subunit alpha: pdhA; pyruvate dehydrogenase E1 component subunit beta: NMG68_02445.
(3) [Dihydrolipoyllysine-residue acetyltransferase] S-acetyldihydrolipoyllysine <=> Acetyl-CoA + Enzyme N6-(dihydrolipoyl)lysine. Acetyl-CoA + Enzyme N6-(dihydrolipoyl)lysine <=> CoA + [Dihydrolipoyllysine-residue acetyltransferase] S-acetyldihydrolipoyllysine (R02569, EC 2.3.1.12). Catalysed by pyruvate dehydrogenase E2 component (dihydrolipoyllysine-residue acetyltransferase): NMG68_02440.
  Alternative to steps 1-3: Pyruvate => Acetyl-CoA. Pyruvate + CoA + NAD+ <=> Acetyl-CoA + CO2 + NADH + H+ (R00209, EC 1.2.1.104). Catalysed by pyruvate dehydrogenase E1 component subunit alpha: pdhA; pyruvate dehydrogenase E1 component subunit beta: NMG68_02445; dihydrolipoyl dehydrogenase: lpdA (NMG68_02435); pyruvate dehydrogenase E2 component (dihydrolipoyllysine-residue acetyltransferase): NMG68_02440.
(4) Enzyme N6-(dihydrolipoyl)lysine <=> Enzyme N6-(lipoyl)lysine. Enzyme N6-(dihydrolipoyl)lysine + NAD+ <=> Enzyme N6-(lipoyl)lysine + NADH + H+ (R07618, EC 1.8.1.4). Catalysed by dihydrolipoyl dehydrogenase: lpdA.

[Glycolysis (Embden-Meyerhof pathway), glucose => pyruvate (module M00001, partly present)]
(1) alpha-D-Glucose => alpha-D-Glucose 6-phosphate. Reaction R01786 or R02189 or R09085. No gene is listed for this step.
(2) alpha-D-Glucose 6-phosphate <=> D-Fructose 6-phosphate (R13199, EC 5.3.1.9). Catalysed by glucose-6-phosphate isomerase: NMG68_03200.
(3) D-Fructose 6-phosphate => D-Fructose 1,6-bisphosphate. ATP + D-Fructose 6-phosphate <=> ADP + D-Fructose 1,6-bisphosphate (R00756, EC 2.7.1.11). Catalysed by 6-phosphofructokinase 1: NMG68_02425.
(4) D-Fructose 1,6-bisphosphate <=> Glycerone phosphate + D-Glyceraldehyde 3-phosphate (R01068, EC 4.1.2.13). Catalysed by fructose-bisphosphate aldolase, class II: fba (NMG68_03615).
(5) Glycerone phosphate <=> D-Glyceraldehyde 3-phosphate. Reaction R01015 (tpiA), as in step 1 of module M00002.
(6) D-Glyceraldehyde 3-phosphate <=> 3-Phospho-D-glyceroyl phosphate. Reaction R01061 (gap), as in step 2 of module M00002.
(7) 3-Phospho-D-glyceroyl phosphate <=> 3-Phospho-D-glycerate. Reaction R01512 (NMG68_01470), as in step 3 of module M00002.
(8) 3-Phospho-D-glycerate <=> 2-Phospho-D-glycerate. Reaction R01518 (gpmI), as in step 4 of module M00002.
(9) 2-Phospho-D-glycerate <=> Phosphoenolpyruvate. Reaction R00658 (eno), as in step 5 of module M00002.
(10) Phosphoenolpyruvate => Pyruvate. Reaction R00200 (pyk), as in step 6 of module M00002.

[Further reactions]
  alpha-D-Glucose 6-phosphate <=> beta-D-Glucose 6-phosphate (R02739, EC 5.3.1.9). Catalysed by glucose-6-phosphate isomerase: NMG68_03200.
  alpha-D-Glucose 6-phosphate <=> beta-D-Fructose 6-phosphate (R02740, EC 5.3.1.9). Catalysed by glucose-6-phosphate isomerase: NMG68_03200.
  D-Glyceraldehyde 3-phosphate => 3-Phospho-D-glycerate. D-Glyceraldehyde 3-phosphate + NADP+ + H2O <=> 3-Phospho-D-glycerate + NADPH + H+ (R01058, EC 1.2.1.9). Catalysed by glyceraldehyde-3-phosphate dehydrogenase (NADP+): NMG68_00630.
  (S)-Lactate <=> Pyruvate. (S)-Lactate + NAD+ <=> Pyruvate + NADH + H+ (R00703, EC 1.1.1.27). Catalysed by L-lactate dehydrogenase: NMG68_00355.
  D-Glucose => alpha-D-Glucose 6-phosphate. Protein N(pi)-phospho-L-histidine + D-Glucose <=> Protein histidine + alpha-D-Glucose 6-phosphate (R02738, EC 2.7.1.199). Catalysed by glucose PTS system EIICBA or EIICB component: NMG68_00625.

[Modules complete in this genome]
  Glycolysis, core module involving three-carbon compounds (M00002)
  Pyruvate oxidation, pyruvate => acetyl-CoA (M00307)
